Organism: Malus domestica
Source: MapMan bin assignment (PLAZA 5.0)

Genes assigned to this bin (2):
- MD10G1077300
- MD05G1067400

MapMan bin: Multi-process regulation > G-protein-dependent signalling > heterotrimeric G-protein complex > component beta
Identifier: 27.9.2.3
Parent bin: Multi-process regulation > G-protein-dependent signalling > heterotrimeric G-protein complex
